Tetrahydrofolylpolyglutamate biosynthesis in Aspergillus campestris IBT 28561

Class: Cofactor biosynthesis. Proteins placed by automatic annotation (unreviewed entries).

Member: tetrahydrofolate synthase (EC 6.3.2.17). Genes: P168DRAFT_320651 (A0A2I1CWU7), P168DRAFT_257292 (A0A2I1CX14)
  (6S)-5,6,7,8-tetrahydrofolyl-(gamma-L-Glu)(n) + L-glutamate + ATP = (6S)-5,6,7,8-tetrahydrofolyl-(gamma-L-Glu)(n+1) + ADP + phosphate + H(+) [RHEA:10580]
Other members. Genes: P168DRAFT_292327 (A0A2I1CX98)
